Glycine, serine and threonine metabolism - Oncorhynchus tshawytscha (Chinook salmon)
KEGG pathway otw00260
Organism: Oncorhynchus tshawytscha (Chinook salmon) (Eukaryotes > Animals > Fishes > other Teleostei)
Projected from a reference pathway through KEGG orthologs, so not all of it need apply to this organism.
Class: Metabolism > Amino acid metabolism

## Serine biosynthesis, glycerate-3P => serine (module M00020, complete in this genome)
1. 3-Phospho-D-glycerate <=> 3-Phosphonooxypyruvate. 3-Phospho-D-glycerate + NAD+ <=> 3-Phosphonooxypyruvate + NADH + H+ (R01513, EC 1.1.1.95). Catalysed by D-3-phosphoglycerate dehydrogenase / 2-oxoglutarate reductase: phgdh (112225221), 112236380.
2. 3-Phosphonooxypyruvate <=> O-Phospho-L-serine. O-Phospho-L-serine + 2-Oxoglutarate <=> 3-Phosphonooxypyruvate + L-Glutamate (R04173, EC 2.6.1.52). Catalysed by phosphoserine aminotransferase: psat1 (112262492).
3. O-Phospho-L-serine => L-Serine. O-Phospho-L-serine + H2O <=> L-Serine + Orthophosphate (R00582, EC 3.1.3.3). Catalysed by phosphoserine phosphatase: 112265472, 112267050.

## Betaine biosynthesis, choline => betaine (module M00555, complete in this genome)
1. Choline => Betaine aldehyde. Choline + Acceptor <=> Betaine aldehyde + Reduced acceptor (R01025, EC 1.1.99.1). Catalysed by choline dehydrogenase: chdh (112215829).
2. Betaine aldehyde => Betaine. Betaine aldehyde + NAD+ + H2O <=> Betaine + NADH + 2 H+ (R02565, EC 1.2.1.8). Catalysed by aldehyde dehydrogenase family 7 member A1: aldh7a1 (112220006). Alternatively: Betaine aldehyde + NADP+ + H2O <=> Betaine + NADPH + 2 H+ (R02566, EC 1.2.1.8). Catalysed by aldehyde dehydrogenase family 7 member A1: aldh7a1.

## Glycine cleavage system (module M00621, complete in this genome)
1. Glycine + Lipoylprotein <=> [Protein]-S8-aminomethyldihydrolipoyllysine + CO2 (R03425, EC 1.4.4.2). Catalysed by glycine cleavage system P protein (glycine dehydrogenase): 112232820, 112263127.
2. [Protein]-S8-aminomethyldihydrolipoyllysine + Tetrahydrofolate <=> Dihydrolipoylprotein + 5,10-Methylenetetrahydrofolate + Ammonia (R04125, EC 2.1.2.10). Catalysed by glycine cleavage system T protein (aminomethyltransferase): 112222113.
3. Dihydrolipoylprotein => Lipoylprotein. Dihydrolipoylprotein + NAD+ <=> Lipoylprotein + NADH + H+ (R03815, EC 1.8.1.4). Catalysed by dihydrolipoyl dehydrogenase: 112218211, 112221332.
4. From the substrate of step 2: Glycine + Tetrahydrofolate => Ammonia + 5,10-Methylenetetrahydrofolate. Glycine + Tetrahydrofolate + NAD+ <=> 5,10-Methylenetetrahydrofolate + Ammonia + CO2 + NADH + H+ (R01221, EC 1.4.1.27). Catalysed by glycine cleavage system P protein (glycine dehydrogenase): 112232820, 112263127; dihydrolipoyl dehydrogenase: 112218211, 112221332; glycine cleavage system T protein (aminomethyltransferase): 112222113; glycine cleavage system H protein: gcsha (112218619), 112249163, 112252449, gcshb (112263693).

## Betaine metabolism, animals, betaine => glycine (module M00974, complete in this genome)
1. Betaine => N,N-Dimethylglycine. Betaine + L-Homocysteine <=> N,N-Dimethylglycine + L-Methionine (R02821, EC 2.1.1.5). Catalysed by betaine-homocysteine S-methyltransferase: bhmt (112220278), 112230819.
2. N,N-Dimethylglycine => Sarcosine. N,N-Dimethylglycine + Tetrahydrofolate + Electron-transferring flavoprotein <=> Sarcosine + 5,10-Methylenetetrahydrofolate + Reduced electron-transferring flavoprotein (R01565, EC 1.5.8.4). Catalysed by dimethylglycine dehydrogenase: dmgdh (112220276).
3. Sarcosine => Glycine. Sarcosine + Tetrahydrofolate + Electron-transferring flavoprotein <=> Glycine + 5,10-Methylenetetrahydrofolate + Reduced electron-transferring flavoprotein (R00611, EC 1.5.8.3). Catalysed by sarcosine dehydrogenase: sardh (112235511).

## Cysteine biosynthesis, homocysteine + serine => cysteine (module M00338, complete in this genome)
1. L-Serine + L-Homocysteine => L-Cystathionine. L-Serine + L-Homocysteine <=> L-Cystathionine + H2O (R01290, EC 4.2.1.22). Catalysed by cystathionine beta-synthase: 112225401, 112237151, 112241846.
2. L-Cystathionine <=> L-Cysteine. L-Cystathionine + H2O <=> L-Cysteine + Ammonia + 2-Oxobutanoate (R01001, EC 4.4.1.1). Catalysed by cystathionine gamma-lyase: 112250769, 112252171.

## Creatine pathway (module M00047, complete in this genome)
1. L-Arginine => Guanidinoacetate. L-Arginine + Glycine <=> L-Ornithine + Guanidinoacetate (R00565, EC 2.1.4.1). Catalysed by glycine amidinotransferase: gatm (112238738).
2. Guanidinoacetate => Creatine. S-Adenosyl-L-methionine + Guanidinoacetate <=> S-Adenosyl-L-homocysteine + Creatine (R01883, EC 2.1.1.2). Catalysed by guanidinoacetate N-methyltransferase: 112250754, 112252153.
3. Creatine => Phosphocreatine. ATP + Creatine <=> ADP + Phosphocreatine (R01881, EC 2.7.3.2). Catalysed by creatine kinase: 112218282, ckmt2a (112219583), 112222194, 112237008, 112244750, 112246854, 112249895, ckba (112261686); creatine kinase M-type: 112228417, zgc:172076 (112230448), 112258016, 112265305, 112266890.
4. Phosphocreatine => Creatinine. Phosphocreatine <=> Creatinine + Orthophosphate (R07420). Non-enzymatic.

## Betaine degradation, bacteria, betaine => pyruvate (module M00975, partly present)
1. Betaine => N,N-Dimethylglycine. Reaction R13016. No gene is listed for this step.
2. N,N-Dimethylglycine => Sarcosine. Reaction R01565 (dmgdh), as in step 2 of module M00974.
3. Sarcosine => Glycine. Sarcosine + H2O + Oxygen <=> Glycine + Formaldehyde + Hydrogen peroxide (R00610, EC 1.5.3.1). Catalysed by sarcosine oxidase / L-pipecolate oxidase: pipox (112267205).
4. Glycine <=> L-Serine. 5,10-Methylenetetrahydrofolate + Glycine + H2O <=> Tetrahydrofolate + L-Serine (R00945, EC 2.1.2.1). Catalysed by glycine hydroxymethyltransferase: shmt2 (112221921), 112240640, 112260818.
5. L-Serine => Pyruvate. L-Serine <=> Pyruvate + Ammonia (R00220, EC 4.3.1.17, 4.3.1.19). Catalysed by threonine dehydratase: 112252854, 112253104; L-serine/L-threonine ammonia-lyase: 112233516, sdsl (112244959), 112262893.

## Further reactions
  L-Threonine <=> Glycine. L-Threonine <=> Glycine + Acetaldehyde (R00751, EC 4.1.2.48). Catalysed by threonine aldolase: tha1 (112258468).
  Glycine => Glyoxylate. Glycine + H2O + Oxygen <=> Glyoxylate + Ammonia + Hydrogen peroxide (R00366, EC 1.4.3.3). Catalysed by D-amino-acid oxidase: dao.2 (112262833).
  Glycine <=> Sarcosine. S-Adenosyl-L-methionine + Glycine <=> S-Adenosyl-L-homocysteine + Sarcosine (R00367, EC 2.1.1.20). Catalysed by glycine N-methyltransferase: gnmt (112263437).
  Glycine <=> L-2-Amino-3-oxobutanoic acid. Acetyl-CoA + Glycine <=> CoA + L-2-Amino-3-oxobutanoic acid (R00371, EC 2.3.1.29). Catalysed by glycine C-acetyltransferase: 112247023.
  Aminoacetone => Methylglyoxal. Aminoacetone + H2O + Oxygen <=> Methylglyoxal + Ammonia + Hydrogen peroxide (R02529, EC 1.4.3.21, 1.4.3.4). Catalysed by monoamine oxidase: si:ch211-127i16.2 (112219370), maoa (112225010), 112242720; primary-amine oxidase: 112235204, aoc2 (112258786).
  Glycine <=> Glyoxylate. Glycine + 2-Oxoglutarate <=> Glyoxylate + L-Glutamate (R00372, EC 2.6.1.44). Catalysed by alanine-glyoxylate transaminase / (R)-3-amino-2-methylpropionate-pyruvate transaminase: agxt2 (112257351); alanine-glyoxylate transaminase / serine-glyoxylate transaminase / serine-pyruvate transaminase: agxta (112236276), agxtb (112260179).
  Glycine => 5-Aminolevulinate. Succinyl-CoA + Glycine <=> 5-Aminolevulinate + CoA + CO2 (R00830, EC 2.3.1.37). Catalysed by 5-aminolevulinate synthase: alas2 (112215959), 112222112, 112222206, alas1 (112235146).
  Glycine <=> L-Allothreonine. L-Allothreonine <=> Glycine + Acetaldehyde (R06171, EC 4.1.2.48). Catalysed by threonine aldolase: tha1.
  L-Threonine => 2-Oxobutanoate. L-Threonine <=> 2-Oxobutanoate + Ammonia (R00996, EC 4.3.1.19). Catalysed by threonine dehydratase: 112252854, 112253104; L-serine/L-threonine ammonia-lyase: 112233516, sdsl, 112262893.
  L-Threonine => L-2-Amino-3-oxobutanoic acid. L-Threonine + NAD+ <=> L-2-Amino-3-oxobutanoic acid + NADH + H+ (R01465, EC 1.1.1.103). Catalysed by threonine 3-dehydrogenase: 112238405, 112238422, 112257132, 112261926.
  L-Serine <=> Hydroxypyruvate. L-Serine + Pyruvate <=> Hydroxypyruvate + L-Alanine (R00585, EC 2.6.1.51). Catalysed by alanine-glyoxylate transaminase / serine-glyoxylate transaminase / serine-pyruvate transaminase: agxta, agxtb.
  L-Serine <=> Glycine. L-Serine + Glyoxylate <=> Hydroxypyruvate + Glycine (R00588, EC 2.6.1.45). Catalysed by alanine-glyoxylate transaminase / serine-glyoxylate transaminase / serine-pyruvate transaminase: agxta, agxtb.
  D-Serine <=> Pyruvate. D-Serine <=> Pyruvate + Ammonia (R00221, EC 4.3.1.18). Catalysed by D-serine ammonia-lyase: zgc:162816 (112237220).
  L-Serine => L-Cysteine. L-Serine + Hydrogen sulfide <=> L-Cysteine + H2O (R00891, EC 4.2.1.22). Catalysed by cystathionine beta-synthase: 112225401, 112237151, 112241846.
  D-Glycerate <=> Hydroxypyruvate. D-Glycerate + NAD+ <=> Hydroxypyruvate + NADH + H+ (R01388, EC 1.1.1.81). Catalysed by glyoxylate/hydroxypyruvate reductase: 112220833, 112256143, 121842773, 121845029.
  D-Glycerate <=> Hydroxypyruvate. D-Glycerate + NADP+ <=> Hydroxypyruvate + NADPH + H+ (R01392, EC 1.1.1.79, 1.1.1.81). Catalysed by glyoxylate/hydroxypyruvate reductase: 112220833, 112256143, 121842773, 121845029.
  D-Glycerate => 2-Phospho-D-glycerate. D-Glycerate + ATP <=> 2-Phospho-D-glycerate + ADP (R08572, EC 2.7.1.165). Catalysed by glycerate 2-kinase: glyctk (112247312).
  2-Phospho-D-glycerate <=> 3-Phospho-D-glycerate (R01518, EC 5.4.2.11). Catalysed by 2,3-bisphosphoglycerate-dependent phosphoglycerate mutase: 112220385, 112230947, 112247664, 112256652, pgam1b (112263366); bisphosphoglycerate/phosphoglycerate mutase: 112218898, 112252694.

## Modules complete in this genome
  Serine biosynthesis, glycerate-3P => serine (M00020)
  Cysteine biosynthesis, homocysteine + serine => cysteine (M00338)
  Creatine pathway (M00047)
  Betaine biosynthesis, choline => betaine (M00555)
  Glycine cleavage system (M00621)
  Betaine metabolism, animals, betaine => glycine (M00974)
